L-lysine degradation via saccharopine pathway in Bacillus pumilus SAFR-032

Class: Amino-acid degradation. Proteins placed by automatic annotation (unreviewed entries).

Sub-pathway: glutaryl-CoA from L-lysine
Step 6 of 6: dihydrolipoyllysine-residue succinyltransferase (EC 2.3.1.61). Genes: BPUM_1861 (A8FE65)
  N(6)-[(R)-dihydrolipoyl]-L-lysyl-[protein] + succinyl-CoA = N(6)-[(R)-S(8)-succinyldihydrolipoyl]-L-lysyl-[protein] + CoA [RHEA:15213]
